Pathway: Fatty acid biosynthesis - Yersinia kristensenii
KEGG pathway yki00061
Organism: Yersinia kristensenii (Prokaryotes > Bacteria > Enterobacteria > Yersinia)
Projected from a reference pathway through KEGG orthologs, so not all of it need apply to this organism.
Class: Metabolism > Lipid metabolism

[Fatty acid biosynthesis, elongation (module M00083, complete in this genome)]
1. Acetyl-[acyl-carrier protein] + Malonyl-[acyl-carrier protein] => Acetoacetyl-[acp]. Acetyl-[acyl-carrier protein] + Malonyl-[acyl-carrier protein] <=> Acetoacetyl-[acp] + CO2 + Acyl-carrier protein (R04355, EC 2.3.1.179, 2.3.1.41). Catalysed by 3-oxoacyl-[acyl-carrier-protein] synthase I: fabB (HRD70_11370); 3-oxoacyl-[acyl-carrier-protein] synthase II: HRD70_08870, fabF (HRD70_12750), fabF (HRD70_13350).
2. Acetoacetyl-[acp] <=> (3R)-3-Hydroxybutanoyl-[acyl-carrier protein]. (3R)-3-Hydroxybutanoyl-[acyl-carrier protein] + NADP+ <=> Acetoacetyl-[acp] + NADPH + H+ (R04533, EC 1.1.1.100). Catalysed by 3-oxoacyl-[acyl-carrier protein] reductase: HRD70_08885, fabG (HRD70_13340), HRD70_15310.
3. (3R)-3-Hydroxybutanoyl-[acyl-carrier protein] <=> But-2-enoyl-[acyl-carrier protein]. (3R)-3-Hydroxybutanoyl-[acyl-carrier protein] <=> But-2-enoyl-[acyl-carrier protein] + H2O (R04428, EC 4.2.1.59). Catalysed by 3-hydroxyacyl-[acyl-carrier protein] dehydratase / trans-2-decenoyl-[acyl-carrier protein] isomerase: fabA (HRD70_12760); 3-hydroxyacyl-[acyl-carrier-protein] dehydratase: fabZ (HRD70_22085).
4. But-2-enoyl-[acyl-carrier protein] <=> Butyryl-[acp]. Butyryl-[acp] + NAD+ <=> But-2-enoyl-[acyl-carrier protein] + NADH + H+ (R04429, EC 1.3.1.9). Catalysed by enoyl-[acyl-carrier protein] reductase / trans-2-enoyl-CoA reductase (NAD+): HRD70_04310.
5. Butyryl-[acp] + Malonyl-[acyl-carrier protein] => 3-Oxohexanoyl-[acp]. Butyryl-[acp] + Malonyl-[acyl-carrier protein] <=> 3-Oxohexanoyl-[acp] + CO2 + Acyl-carrier protein (R04952, EC 2.3.1.179, 2.3.1.41). Catalysed by 3-oxoacyl-[acyl-carrier-protein] synthase I: fabB; 3-oxoacyl-[acyl-carrier-protein] synthase II: HRD70_08870, fabF.
6. 3-Oxohexanoyl-[acp] <=> (3R)-3-Hydroxyhexanoyl-[acyl-carrier protein]. (3R)-3-Hydroxyhexanoyl-[acyl-carrier protein] + NADP+ <=> 3-Oxohexanoyl-[acp] + NADPH + H+ (R04953, EC 1.1.1.100). Catalysed by 3-oxoacyl-[acyl-carrier protein] reductase: HRD70_08885, fabG, HRD70_15310.
7. (3R)-3-Hydroxyhexanoyl-[acyl-carrier protein] <=> trans-Hex-2-enoyl-[acp]. (3R)-3-Hydroxyhexanoyl-[acyl-carrier protein] <=> trans-Hex-2-enoyl-[acp] + H2O (R04954, EC 4.2.1.59). Catalysed by 3-hydroxyacyl-[acyl-carrier protein] dehydratase / trans-2-decenoyl-[acyl-carrier protein] isomerase: fabA; 3-hydroxyacyl-[acyl-carrier-protein] dehydratase: fabZ.
8. trans-Hex-2-enoyl-[acp] <=> Hexanoyl-[acp]. Hexanoyl-[acp] + NAD+ <=> trans-Hex-2-enoyl-[acp] + NADH + H+ (R04955, EC 1.3.1.9). Catalysed by enoyl-[acyl-carrier protein] reductase / trans-2-enoyl-CoA reductase (NAD+): HRD70_04310.
9. Hexanoyl-[acp] + Malonyl-[acyl-carrier protein] => 3-Oxooctanoyl-[acp]. Hexanoyl-[acp] + Malonyl-[acyl-carrier protein] <=> 3-Oxooctanoyl-[acp] + CO2 + Acyl-carrier protein (R04957, EC 2.3.1.179, 2.3.1.41). Catalysed by 3-oxoacyl-[acyl-carrier-protein] synthase I: fabB; 3-oxoacyl-[acyl-carrier-protein] synthase II: HRD70_08870, fabF.
10. 3-Oxooctanoyl-[acp] <=> (3R)-3-Hydroxyoctanoyl-[acyl-carrier protein]. (3R)-3-Hydroxyoctanoyl-[acyl-carrier protein] + NADP+ <=> 3-Oxooctanoyl-[acp] + NADPH + H+ (R04536, EC 1.1.1.100). Catalysed by 3-oxoacyl-[acyl-carrier protein] reductase: HRD70_08885, fabG, HRD70_15310.
11. (3R)-3-Hydroxyoctanoyl-[acyl-carrier protein] <=> trans-Oct-2-enoyl-[acp]. (3R)-3-Hydroxyoctanoyl-[acyl-carrier protein] <=> trans-Oct-2-enoyl-[acp] + H2O (R04537, EC 4.2.1.59). Catalysed by 3-hydroxyacyl-[acyl-carrier protein] dehydratase / trans-2-decenoyl-[acyl-carrier protein] isomerase: fabA; 3-hydroxyacyl-[acyl-carrier-protein] dehydratase: fabZ.
12. trans-Oct-2-enoyl-[acp] <=> Octanoyl-[acp]. Octanoyl-[acp] + NAD+ <=> trans-Oct-2-enoyl-[acp] + NADH + H+ (R04958, EC 1.3.1.9). Catalysed by enoyl-[acyl-carrier protein] reductase / trans-2-enoyl-CoA reductase (NAD+): HRD70_04310.
13. Octanoyl-[acp] + Malonyl-[acyl-carrier protein] => 3-Oxodecanoyl-[acp]. Octanoyl-[acp] + Malonyl-[acyl-carrier protein] <=> 3-Oxodecanoyl-[acp] + CO2 + Acyl-carrier protein (R04960, EC 2.3.1.179, 2.3.1.41). Catalysed by 3-oxoacyl-[acyl-carrier-protein] synthase I: fabB; 3-oxoacyl-[acyl-carrier-protein] synthase II: HRD70_08870, fabF.
14. 3-Oxodecanoyl-[acp] <=> (3R)-3-Hydroxydecanoyl-[acyl-carrier protein]. (3R)-3-Hydroxydecanoyl-[acyl-carrier protein] + NADP+ <=> 3-Oxodecanoyl-[acp] + NADPH (R04534, EC 1.1.1.100). Catalysed by 3-oxoacyl-[acyl-carrier protein] reductase: HRD70_08885, fabG, HRD70_15310.
15. (3R)-3-Hydroxydecanoyl-[acyl-carrier protein] <=> trans-Dec-2-enoyl-[acp]. (3R)-3-Hydroxydecanoyl-[acyl-carrier protein] <=> trans-Dec-2-enoyl-[acp] + H2O (R04535, EC 4.2.1.59). Catalysed by 3-hydroxyacyl-[acyl-carrier protein] dehydratase / trans-2-decenoyl-[acyl-carrier protein] isomerase: fabA; 3-hydroxyacyl-[acyl-carrier-protein] dehydratase: fabZ.
16. trans-Dec-2-enoyl-[acp] <=> Decanoyl-[acp]. Decanoyl-[acp] + NAD+ <=> trans-Dec-2-enoyl-[acp] + NADH + H+ (R04961, EC 1.3.1.9). Catalysed by enoyl-[acyl-carrier protein] reductase / trans-2-enoyl-CoA reductase (NAD+): HRD70_04310.
17. Decanoyl-[acp] + Malonyl-[acyl-carrier protein] => 3-Oxododecanoyl-[acp]. Decanoyl-[acp] + Malonyl-[acyl-carrier protein] <=> 3-Oxododecanoyl-[acp] + CO2 + Acyl-carrier protein (R04963, EC 2.3.1.179, 2.3.1.41). Catalysed by 3-oxoacyl-[acyl-carrier-protein] synthase I: fabB; 3-oxoacyl-[acyl-carrier-protein] synthase II: HRD70_08870, fabF.
18. 3-Oxododecanoyl-[acp] <=> (3R)-3-Hydroxydodecanoyl-[acyl-carrier protein]. (3R)-3-Hydroxydodecanoyl-[acyl-carrier protein] + NADP+ <=> 3-Oxododecanoyl-[acp] + NADPH + H+ (R04964, EC 1.1.1.100). Catalysed by 3-oxoacyl-[acyl-carrier protein] reductase: HRD70_08885, fabG, HRD70_15310.
19. (3R)-3-Hydroxydodecanoyl-[acyl-carrier protein] <=> trans-Dodec-2-enoyl-[acp]. (3R)-3-Hydroxydodecanoyl-[acyl-carrier protein] <=> trans-Dodec-2-enoyl-[acp] + H2O (R04965, EC 4.2.1.59). Catalysed by 3-hydroxyacyl-[acyl-carrier protein] dehydratase / trans-2-decenoyl-[acyl-carrier protein] isomerase: fabA; 3-hydroxyacyl-[acyl-carrier-protein] dehydratase: fabZ.
20. trans-Dodec-2-enoyl-[acp] <=> Dodecanoyl-[acyl-carrier protein]. Dodecanoyl-[acyl-carrier protein] + NAD+ <=> trans-Dodec-2-enoyl-[acp] + NADH + H+ (R04724, EC 1.3.1.9). Catalysed by enoyl-[acyl-carrier protein] reductase / trans-2-enoyl-CoA reductase (NAD+): HRD70_04310.
21. Dodecanoyl-[acyl-carrier protein] + Malonyl-[acyl-carrier protein] => 3-Oxotetradecanoyl-[acp]. Dodecanoyl-[acyl-carrier protein] + Malonyl-[acyl-carrier protein] <=> 3-Oxotetradecanoyl-[acp] + CO2 + Acyl-carrier protein (R04726, EC 2.3.1.179, 2.3.1.41). Catalysed by 3-oxoacyl-[acyl-carrier-protein] synthase I: fabB; 3-oxoacyl-[acyl-carrier-protein] synthase II: HRD70_08870, fabF.
22. 3-Oxotetradecanoyl-[acp] <=> (3R)-3-Hydroxytetradecanoyl-[acyl-carrier protein]. (3R)-3-Hydroxytetradecanoyl-[acyl-carrier protein] + NADP+ <=> 3-Oxotetradecanoyl-[acp] + NADPH + H+ (R04566, EC 1.1.1.100). Catalysed by 3-oxoacyl-[acyl-carrier protein] reductase: HRD70_08885, fabG, HRD70_15310.
23. (3R)-3-Hydroxytetradecanoyl-[acyl-carrier protein] <=> trans-Tetradec-2-enoyl-[acp]. (3R)-3-Hydroxytetradecanoyl-[acyl-carrier protein] <=> trans-Tetradec-2-enoyl-[acp] + H2O (R04568, EC 4.2.1.59). Catalysed by 3-hydroxyacyl-[acyl-carrier protein] dehydratase / trans-2-decenoyl-[acyl-carrier protein] isomerase: fabA; 3-hydroxyacyl-[acyl-carrier-protein] dehydratase: fabZ.
24. trans-Tetradec-2-enoyl-[acp] <=> Tetradecanoyl-[acp]. Tetradecanoyl-[acp] + NAD+ <=> trans-Tetradec-2-enoyl-[acp] + NADH + H+ (R04966, EC 1.3.1.9). Catalysed by enoyl-[acyl-carrier protein] reductase / trans-2-enoyl-CoA reductase (NAD+): HRD70_04310.
25. Tetradecanoyl-[acp] + Malonyl-[acyl-carrier protein] => 3-Oxohexadecanoyl-[acp]. Tetradecanoyl-[acp] + Malonyl-[acyl-carrier protein] <=> 3-Oxohexadecanoyl-[acp] + CO2 + Acyl-carrier protein (R04968, EC 2.3.1.179, 2.3.1.41). Catalysed by 3-oxoacyl-[acyl-carrier-protein] synthase I: fabB; 3-oxoacyl-[acyl-carrier-protein] synthase II: HRD70_08870, fabF.
26. 3-Oxohexadecanoyl-[acp] <=> (3R)-3-Hydroxypalmitoyl-[acyl-carrier protein]. (3R)-3-Hydroxypalmitoyl-[acyl-carrier protein] + NADP+ <=> 3-Oxohexadecanoyl-[acp] + NADPH + H+ (R04543, EC 1.1.1.100). Catalysed by 3-oxoacyl-[acyl-carrier protein] reductase: HRD70_08885, fabG, HRD70_15310.
27. (3R)-3-Hydroxypalmitoyl-[acyl-carrier protein] <=> trans-Hexadec-2-enoyl-[acp]. (3R)-3-Hydroxypalmitoyl-[acyl-carrier protein] <=> trans-Hexadec-2-enoyl-[acp] + H2O (R04544, EC 4.2.1.59). Catalysed by 3-hydroxyacyl-[acyl-carrier protein] dehydratase / trans-2-decenoyl-[acyl-carrier protein] isomerase: fabA; 3-hydroxyacyl-[acyl-carrier-protein] dehydratase: fabZ.
28. trans-Hexadec-2-enoyl-[acp] <=> Hexadecanoyl-[acp]. Hexadecanoyl-[acp] + NAD+ <=> trans-Hexadec-2-enoyl-[acp] + NADH + H+ (R04969, EC 1.3.1.9). Catalysed by enoyl-[acyl-carrier protein] reductase / trans-2-enoyl-CoA reductase (NAD+): HRD70_04310.

[Fatty acid biosynthesis, initiation (module M00082, complete in this genome)]
1. Acetyl-CoA <=> Malonyl-CoA. ATP + Acetyl-CoA + HCO3- <=> ADP + Orthophosphate + Malonyl-CoA (R00742, EC 6.4.1.2). Catalysed by acetyl-CoA carboxylase, biotin carboxylase subunit: accC (HRD70_02330); acetyl-CoA carboxylase carboxyl transferase subunit alpha: accA (HRD70_22060); acetyl-CoA carboxylase carboxyl transferase subunit beta: accD (HRD70_11485); acetyl-CoA carboxylase biotin carboxyl carrier protein: accB (HRD70_02325).
2. Malonyl-CoA => Malonyl-[acyl-carrier protein]. Malonyl-CoA + Acyl-carrier protein <=> CoA + Malonyl-[acyl-carrier protein] (R01626, EC 2.3.1.39). Catalysed by [acyl-carrier-protein] S-malonyltransferase: fabD (HRD70_13335).
3. From the substrate of step 1: Acetyl-CoA => Acetyl-[acyl-carrier protein]. Reaction R01624. No gene is listed for this step.
4. Acetyl-[acyl-carrier protein] + Malonyl-[acyl-carrier protein] => Acetoacetyl-[acp]. Reaction R04355 (fabB, HRD70_08870, fabF), as in step 1 of module M00083.
* Alternative to steps 3-4: Acetyl-CoA + Malonyl-[acyl-carrier protein] => Acetoacetyl-[acp]. Acetyl-CoA + Malonyl-[acyl-carrier protein] <=> Acetoacetyl-[acp] + CoA + CO2 (R10707, EC 2.3.1.180). Catalysed by 3-oxoacyl-[acyl-carrier-protein] synthase III: HRD70_13330.

[Further reactions]
* Hexadecanoic acid => Palmitoyl-CoA. ATP + Hexadecanoic acid + CoA <=> AMP + Palmitoyl-CoA + Diphosphate (R01280, EC 6.2.1.3). Catalysed by long-chain-fatty-acid---CoA ligase: HRD70_08205, fadD (HRD70_16670).
* Acyl-[acyl-carrier protein] + Malonyl-[acyl-carrier protein] => 3-Oxoacyl-[acyl-carrier protein]. Acyl-[acyl-carrier protein] + Malonyl-[acyl-carrier protein] <=> 3-Oxoacyl-[acyl-carrier protein] + CO2 + Acyl-carrier protein (R02768, EC 2.3.1.179, 2.3.1.41). Catalysed by 3-oxoacyl-[acyl-carrier-protein] synthase I: fabB; 3-oxoacyl-[acyl-carrier-protein] synthase II: HRD70_08870, fabF.
* 3-Oxoacyl-[acyl-carrier protein] <=> (3R)-3-Hydroxyacyl-[acyl-carrier protein]. (3R)-3-Hydroxyacyl-[acyl-carrier protein] + NADP+ <=> 3-Oxoacyl-[acyl-carrier protein] + NADPH + H+ (R02767, EC 1.1.1.100). Catalysed by 3-oxoacyl-[acyl-carrier protein] reductase: HRD70_08885, fabG, HRD70_15310.
* (3R)-3-Hydroxyacyl-[acyl-carrier protein] <=> trans-2,3-Dehydroacyl-[acyl-carrier protein]. (3R)-3-Hydroxyacyl-[acyl-carrier protein] <=> trans-2,3-Dehydroacyl-[acyl-carrier protein] + H2O (R10208, EC 4.2.1.59). Catalysed by 3-hydroxyacyl-[acyl-carrier protein] dehydratase / trans-2-decenoyl-[acyl-carrier protein] isomerase: fabA; 3-hydroxyacyl-[acyl-carrier-protein] dehydratase: fabZ.
* trans-2,3-Dehydroacyl-[acyl-carrier protein] <=> Acyl-[acyl-carrier protein]. Acyl-[acyl-carrier protein] + NAD+ <=> trans-2,3-Dehydroacyl-[acyl-carrier protein] + NADH + H+ (R01403, EC 1.3.1.9). Catalysed by enoyl-[acyl-carrier protein] reductase / trans-2-enoyl-CoA reductase (NAD+): HRD70_04310.
* Hexadecanoyl-[acp] + Malonyl-[acyl-carrier protein] => 3-Oxostearoyl-[acp]. Hexadecanoyl-[acp] + Malonyl-[acyl-carrier protein] <=> 3-Oxostearoyl-[acp] + Acyl-carrier protein + CO2 (R07762, EC 2.3.1.179, 2.3.1.41). Catalysed by 3-oxoacyl-[acyl-carrier-protein] synthase I: fabB; 3-oxoacyl-[acyl-carrier-protein] synthase II: HRD70_08870, fabF.
* 3-Oxostearoyl-[acp] <=> (3R)-3-Hydroxyoctadecanoyl-[acyl-carrier protein]. 3-Oxostearoyl-[acp] + NADPH + H+ <=> (3R)-3-Hydroxyoctadecanoyl-[acyl-carrier protein] + NADP+ (R07763, EC 1.1.1.100). Catalysed by 3-oxoacyl-[acyl-carrier protein] reductase: HRD70_08885, fabG, HRD70_15310.
* (3R)-3-Hydroxyoctadecanoyl-[acyl-carrier protein] <=> (2E)-Octadecenoyl-[acp]. (3R)-3-Hydroxyoctadecanoyl-[acyl-carrier protein] <=> (2E)-Octadecenoyl-[acp] + H2O (R07764, EC 2.3.1.-, 4.2.1.-). Catalysed by 3-hydroxyacyl-[acyl-carrier-protein] dehydratase: fabZ.
* trans-Dec-2-enoyl-[acp] <=> cis-Dec-3-enoyl-[acp] (R07639, EC 5.3.3.14). Catalysed by 3-hydroxyacyl-[acyl-carrier protein] dehydratase / trans-2-decenoyl-[acyl-carrier protein] isomerase: fabA.
* Long-chain fatty acid => Long-chain acyl-CoA. ATP + Long-chain fatty acid + CoA <=> AMP + Diphosphate + Long-chain acyl-CoA (R00390, EC 6.2.1.3). Catalysed by long-chain-fatty-acid---CoA ligase: HRD70_08205, fadD.

[Compounds on the reference map, across all species]
Acetyl-CoA; Malonyl-CoA; Palmitoyl-CoA; Acyl-[acyl-carrier protein]; Acyl-carrier protein; Hexadecanoic acid; Malonate; Long-chain fatty acid; 3-Oxoacyl-[acyl-carrier protein]; trans-2,3-Dehydroacyl-[acyl-carrier protein]; (9Z)-Octadecenoic acid; Oleoyl-[acyl-carrier protein]; Malonyl-[acyl-carrier protein]; (3R)-3-Hydroxyacyl-[acyl-carrier protein]; Octadecanoic acid; Decanoic acid; Dodecanoic acid; Long-chain acyl-CoA; Acetyl-[acyl-carrier protein]; Octadecanoyl-[acyl-carrier protein]; cis-Dec-3-enoyl-[acp]; But-2-enoyl-[acyl-carrier protein]; (3R)-3-Hydroxybutanoyl-[acyl-carrier protein]; (3R)-3-Hydroxydecanoyl-[acyl-carrier protein]; (3R)-3-Hydroxyoctanoyl-[acyl-carrier protein]; (3R)-3-Hydroxypalmitoyl-[acyl-carrier protein]; (3R)-3-Hydroxytetradecanoyl-[acyl-carrier protein]; Dodecanoyl-[acyl-carrier protein]; Acetoacetyl-[acp]; Butyryl-[acp]; 3-Oxohexanoyl-[acp]; (3R)-3-Hydroxyhexanoyl-[acyl-carrier protein]; trans-Hex-2-enoyl-[acp]; Hexanoyl-[acp]; 3-Oxooctanoyl-[acp]; trans-Oct-2-enoyl-[acp]; Octanoyl-[acp]; 3-Oxodecanoyl-[acp]; trans-Dec-2-enoyl-[acp]; Decanoyl-[acp]; 3-Oxododecanoyl-[acp]; (3R)-3-Hydroxydodecanoyl-[acyl-carrier protein]; trans-Dodec-2-enoyl-[acp]; 3-Oxotetradecanoyl-[acp]; trans-Tetradec-2-enoyl-[acp]; Tetradecanoyl-[acp]; 3-Oxohexadecanoyl-[acp]; trans-Hexadec-2-enoyl-[acp]; Hexadecanoyl-[acp]; Octanoic acid; Tetradecanoic acid; (9Z)-Hexadecenoic acid; 3-Oxostearoyl-[acp]; (3R)-3-Hydroxyoctadecanoyl-[acyl-carrier protein]; (2E)-Octadecenoyl-[acp]; Hexadecenoyl-[acyl-carrier protein]; Long-chain acyl-[acyl-carrier protein]; n-7 Unsaturated acyl-[acyl-carrier protein]

[Modules complete in this genome]
* beta-Oxidation, acyl-CoA synthesis (M00086)
* Fatty acid biosynthesis, initiation (M00082)
* Fatty acid biosynthesis, elongation (M00083)

[Related pathways]
* Citrate cycle (TCA cycle); Fatty acid degradation; Mycolic acid biosynthesis; beta-Alanine metabolism; Glycerolipid metabolism; Glycerophospholipid metabolism; Pyruvate metabolism; Lipoic acid metabolism
